A KEGG organism pathway
Organism: Rhinopithecus bieti (black snub-nosed monkey) (Eukaryotes > Animals > Mammals > Primates)
Genes are placed on KEGG's reference pathway by orthology. The organism may not use every step.

Reaction sequence 1 (genes listed for only part of it):
1) L-Aspartate => Iminoaspartate. L-Aspartate + NAD+ <=> Iminoaspartate + NADH + H+ (R07410, EC 1.4.1.21). Catalysed by aspartate dehydrogenase: ASPDH (108535792). Alternatively: L-Aspartate + NADP+ <=> Iminoaspartate + NADPH + H+ (R07407, EC 1.4.1.21). Catalysed by aspartate dehydrogenase: ASPDH.
2) Iminoaspartate => Quinolinate. Reaction R04292. No gene is listed for this step.
3) Quinolinate => Nicotinate D-ribonucleotide. Nicotinate D-ribonucleotide + Diphosphate + CO2 <=> Quinolinate + 5-Phospho-alpha-D-ribose 1-diphosphate (R03348, EC 2.4.2.19). Catalysed by nicotinate-nucleotide pyrophosphorylase (carboxylating): QPRT (108535393).
4) Nicotinate D-ribonucleotide <=> Deamino-NAD+. ATP + Nicotinate D-ribonucleotide <=> Diphosphate + Deamino-NAD+ (R03005, EC 2.7.7.1, 2.7.7.18). Catalysed by nicotinamide mononucleotide adenylyltransferase: NMNAT2 (108512738), NMNAT3 (108516291), NMNAT1 (108539387).
5) Deamino-NAD+ => NAD+. ATP + Deamino-NAD+ + L-Glutamine + H2O <=> AMP + Diphosphate + NAD+ + L-Glutamate (R00257, EC 6.3.5.1). Catalysed by NAD+ synthase (glutamine-hydrolysing): NADSYN1 (108538920).

Further reactions:
* Nicotinate D-ribonucleotide <=> Nicotinate. Nicotinate D-ribonucleotide + Diphosphate + ADP + Orthophosphate <=> Nicotinate + 5-Phospho-alpha-D-ribose 1-diphosphate + ATP + H2O + H+ (R01724, EC 6.3.4.21). Catalysed by nicotinate phosphoribosyltransferase: NAPRT (108536567).
* Nicotinate D-ribonucleotide => Nicotinate D-ribonucleoside. Nicotinate D-ribonucleotide + H2O <=> Nicotinate D-ribonucleoside + Orthophosphate (R03346, EC 3.1.3.5). Catalysed by 5'-nucleotidase: NT5C2 (108515104), NT5C1A (108517061), NT5C1B (108529250), NT5C (108537382), NT5DC4 (108541800); 5'-nucleotidase: NT5E (108542804).
* Nicotinate D-ribonucleoside <=> Nicotinate. Nicotinate D-ribonucleoside + Orthophosphate <=> Nicotinate + alpha-D-Ribose 1-phosphate + H+ (R02295, EC 2.4.2.1). Catalysed by purine-nucleoside phosphorylase: PNP (108527312).
* Nicotinate D-ribonucleoside => Nicotinate D-ribonucleotide. Nicotinate D-ribonucleotide + ADP <=> Nicotinate D-ribonucleoside + ATP (R03347, EC 2.7.1.173). Catalysed by nicotinamide/nicotinate riboside kinase: NMRK2 (108512140), NMRK1 (108542648).
* Deamino-NAD+ => Nicotinate D-ribonucleotide. Deamino-NAD+ + H2O <=> AMP + Nicotinate D-ribonucleotide (R03004, EC 3.6.1.22, 3.6.1.9). Catalysed by ectonucleotide pyrophosphatase/phosphodiesterase family member 1/3: ENPP1 (108515699), ENPP3 (108515701); NAD+ diphosphatase: NUDT13 (108516861), NUDT12 (108527711).
* NAD+ => Nicotinamide. NAD+ + H2O <=> Nicotinamide + ADP-ribose (R00102, EC 3.2.2.6). Catalysed by ADP-ribosyl cyclase 1: CD38 (108531741); ADP-ribosyl cyclase 2: BST1 (108531746); NAD(+) hydrolase SARM1: SARM1 (108539949).
* Nicotinamide => 1-Methylnicotinamide. S-Adenosyl-L-methionine + Nicotinamide + H+ <=> S-Adenosyl-L-homocysteine + 1-Methylnicotinamide (R01269, EC 2.1.1.1). Catalysed by nicotinamide N-methyltransferase: NNMT (108536424).
* 1-Methylnicotinamide => N1-Methyl-4-pyridone-5-carboxamide. 1-Methylnicotinamide + Oxygen + H2O <=> N1-Methyl-4-pyridone-5-carboxamide + Hydrogen peroxide + H+ (R04085, EC 1.2.3.1). Catalysed by aldehyde oxidase: 108531964, 108532268, 108532294.
* 1-Methylnicotinamide => N1-Methyl-2-pyridone-5-carboxamide. 1-Methylnicotinamide + Oxygen + H2O <=> N1-Methyl-2-pyridone-5-carboxamide + Hydrogen peroxide + H+ (R08408, EC 1.2.3.1). Catalysed by aldehyde oxidase: 108531964, 108532268, 108532294.
* NAD+ => Nicotinamide D-ribonucleotide. NAD+ + H2O <=> AMP + Nicotinamide D-ribonucleotide (R00103, EC 3.6.1.22, 3.6.1.9). Catalysed by ectonucleotide pyrophosphatase/phosphodiesterase family member 1/3: ENPP1, ENPP3; NAD+ diphosphatase: NUDT13, NUDT12.
* Nicotinamide D-ribonucleotide <=> NAD+. ATP + Nicotinamide D-ribonucleotide <=> Diphosphate + NAD+ (R00137, EC 2.7.7.1, 2.7.7.18). Catalysed by nicotinamide mononucleotide adenylyltransferase: NMNAT2, NMNAT3, NMNAT1.
* NAD+ => NADP+. ATP + NAD+ <=> ADP + NADP+ (R00104, EC 2.7.1.23). Catalysed by NAD+ kinase: NADK2 (108535050), NADK (108536034).
* NADP+ => Nicotinamide. NADP+ + Nicotinate <=> Nicotinamide + Nicotinic acid adenine dinucleotide phosphate (R00119, EC 2.4.99.20). Catalysed by ADP-ribosyl cyclase 1: CD38; ADP-ribosyl cyclase 2: BST1.
* NAD+ => Nicotinamide. NAD+ + Histone N6-acetyl-L-lysine + H2O <=> Nicotinamide + Histone-L-lysine + O-Acetyl-ADP-ribose + H+ (R10633, EC 2.3.1.286). Catalysed by NAD-dependent protein deacetylase sirtuin 1: SIRT1 (108514897); NAD-dependent protein deacetylase sirtuin 2: SIRT2 (108539022); NAD-dependent protein deacetylase sirtuin 3: SIRT3 (108538000); NAD-dependent protein deacetylase/lipoamidase sirtuin 4: SIRT4 (108533998); NAD-dependent protein deacetylase sirtuin 5: SIRT5 (108541593); NAD-dependent protein deacetylase sirtuin 6: SIRT6 (108512132); NAD-dependent protein deacetylase sirtuin 7: SIRT7 (108534099).
* NAD+ => Nicotinamide. NAD+ + Protein N6-acetyl-L-lysine + H2O <=> Nicotinamide + Protein lysine + O-Acetyl-ADP-ribose + H+ (R10634, EC 2.3.1.286). Catalysed by NAD-dependent protein deacetylase sirtuin 1: SIRT1; NAD-dependent protein deacetylase sirtuin 2: SIRT2; NAD-dependent protein deacetylase sirtuin 3: SIRT3; NAD-dependent protein deacetylase/lipoamidase sirtuin 4: SIRT4; NAD-dependent protein deacetylase sirtuin 5: SIRT5; NAD-dependent protein deacetylase sirtuin 6: SIRT6; NAD-dependent protein deacetylase sirtuin 7: SIRT7.
* NAD+ <=> NADP+. NADPH + NAD+ + H+ <=> NADP+ + NADH + H+ (R13176, EC 7.1.1.1). Catalysed by proton-translocating NAD(P)+ transhydrogenase: NNT (108544725).
* Nicotinamide D-ribonucleotide <=> Nicotinamide. Nicotinamide D-ribonucleotide + Diphosphate <=> Nicotinamide + 5-Phospho-alpha-D-ribose 1-diphosphate (R01271, EC 2.4.2.12). Catalysed by nicotinamide phosphoribosyltransferase: NAMPT (108531301).
* Nicotinamide D-ribonucleotide => Nicotinamide-beta-riboside. Nicotinamide D-ribonucleotide + H2O <=> Nicotinamide-beta-riboside + Orthophosphate (R02323, EC 3.1.3.5). Catalysed by 5'-nucleotidase: NT5C2, NT5C1A, NT5C1B, NT5C, NT5DC4; 5'-nucleotidase: NT5E.
* Nicotinamide-beta-riboside <=> Nicotinamide. Nicotinamide-beta-riboside + Orthophosphate <=> Nicotinamide + alpha-D-Ribose 1-phosphate (R02294, EC 2.4.2.1). Catalysed by purine-nucleoside phosphorylase: PNP.
* Nicotinamide-beta-riboside => Nicotinamide D-ribonucleotide. ATP + Nicotinamide-beta-riboside <=> ADP + Nicotinamide D-ribonucleotide (R02324, EC 2.7.1.22). Catalysed by nicotinamide/nicotinate riboside kinase: NMRK2, NMRK1.

Compounds on the reference map, across all species:
NAD+; NADP+; Pyruvate; Succinate; L-Aspartate; Glycerone phosphate; Fumarate; Nicotinamide; Propanoate; Succinate semialdehyde; Nicotinate; 4-Aminobutanoate; Nicotinamide D-ribonucleotide; Nicotine; Deamino-NAD+; 2,3-Dimethylmaleate; 6-Hydroxynicotinate; (S)-6-Hydroxynicotine; 2,5-Dihydroxypyridine; Nicotinate D-ribonucleotide; 6-Hydroxypseudooxynicotine; Maleic acid; Maleamate; Methylitaconate; 1-Methylnicotinamide; 2-Methyleneglutarate; (R)-6-Hydroxynicotine; 2,6-Dihydroxypyridine; Nicotinamide-beta-riboside; 2,3,6-Trihydroxypyridine; (2R,3S)-2,3-Dimethylmalate; Quinolinate; 6-Oxo-1,4,5,6-tetrahydronicotinate; Nicotinurate; Iminoaspartate; Nicotinate D-ribonucleoside; N1-Methyl-2-pyridone-5-carboxamide; N1-Methyl-4-pyridone-5-carboxamide; 1-Methylpyrrolinium; 2,6-Dihydroxynicotinate; 2,6-Dihydroxypseudooxynicotine; 4-Methylaminobutyrate; 2,6-Dihydroxy-N-methylmyosmine; Blue pigment; 2-Formylglutarate; (R)-Nicotine; (S)-2-(Hydroxymethyl)glutarate; N-Formylmaleamic acid; 4-Oxo-1-(3-pyridyl)-1-butanone; 3-Succinoylpyridine; 6-Hydroxy-3-succinoylpyridine; Pseudooxynicotine; 3,3'-Bipyridine-2,2',5,5',6,6'-hexol; N-Methylmyosmine; 5-(6-Hydroxypyridin-3-yl)-1-methyl-3,4-dihydro-2H-pyrrol-1-ium

The pathway described above: Nicotinate and nicotinamide metabolism - Rhinopithecus bieti (black snub-nosed monkey)
KEGG pathway rbb00760
Class: Metabolism > Metabolism of cofactors and vitamins

Modules complete in this genome:
* NAD biosynthesis, tryptophan => quinolinate => NAD (M00912)

Related pathways:
* Citrate cycle (TCA cycle); Alanine, aspartate and glutamate metabolism; Tryptophan metabolism; Pyruvate metabolism; C5-Branched dibasic acid metabolism
